Glycosylphosphatidylinositol-anchor biosynthesis in Streptomyces lasalocidi

Class: Glycolipid biosynthesis. Proteins placed by automatic annotation (unreviewed entries).

Other members. Genes: E4U91_07670 (A0A4U5WEI9), E4U91_18685 (A0A4U5WRW3), E4U91_20575 (A0A4V6AW31)
